MapMan bin: Protein biosynthesis > organelle machinery > mitochondrial ribosome biogenesis > large ribosomal subunit proteome > component mL54
Species: Spirodela polyrhiza
Database: MapMan bin assignment (MapMan store resource 545)
Identifier: 17.6.1.2.36
Parent bin: Protein biosynthesis > organelle machinery > mitochondrial ribosome biogenesis > large ribosomal subunit proteome

Genes assigned to this bin (1):
- spipo4g0032400
